A KEGG organism pathway
Organism: Yersinia rochesterensis (Prokaryotes > Bacteria > Enterobacteria > Yersinia)
Derived from the reference map by orthology, which does not show that the pathway is active here.

Reaction sequence 1
(1) 3-Phospho-D-glycerate => 3-Phosphonooxypyruvate. 3-Phospho-D-glycerate + NAD+ <=> 3-Phosphonooxypyruvate + NADH + H+ (R01513, EC 1.1.1.95). Catalysed by D-3-phosphoglycerate dehydrogenase / 2-oxoglutarate reductase: CH54_3399.
(2) 3-Phosphonooxypyruvate => O-Phospho-L-serine. O-Phospho-L-serine + 2-Oxoglutarate <=> 3-Phosphonooxypyruvate + L-Glutamate (R04173, EC 2.6.1.52). Catalysed by phosphoserine aminotransferase: serC (CH54_4092).
(3) O-Phospho-L-serine => L-Serine. O-Phospho-L-serine + H2O <=> L-Serine + Orthophosphate (R00582, EC 3.1.3.3). Catalysed by phosphoserine phosphatase: serB (CH54_1863).

Reaction sequence 2 (genes listed for only part of it)
(1) Formaldehyde => Glycerone. Reaction R01440. No gene is listed for this step.
(2) Glycerone => Glycerone phosphate. Reaction R01011. No gene is listed for this step.
(3) Glycerone phosphate <=> D-Fructose 1,6-bisphosphate. D-Fructose 1,6-bisphosphate <=> Glycerone phosphate + D-Glyceraldehyde 3-phosphate (R01068, EC 4.1.2.13). Catalysed by fructose-bisphosphate aldolase, class II: fbaA (CH54_3392).
(4) D-Fructose 1,6-bisphosphate => D-Fructose 6-phosphate. D-Fructose 1,6-bisphosphate + H2O <=> D-Fructose 6-phosphate + Orthophosphate (R00762, EC 3.1.3.11). Catalysed by fructose-1,6-bisphosphatase II: glpX (CH54_2679); fructose-1,6-bisphosphatase I: CH54_2005.

Further reactions
  Glycine => L-Serine. 5,10-Methylenetetrahydrofolate + Glycine + H2O <=> Tetrahydrofolate + L-Serine (R00945, EC 2.1.2.1). Catalysed by glycine hydroxymethyltransferase: CH54_1475.
  2-Phospho-D-glycerate <=> Phosphoenolpyruvate. 2-Phospho-D-glycerate <=> Phosphoenolpyruvate + H2O (R00658, EC 4.2.1.11). Catalysed by enolase 1/2/3: eno (CH54_1707).
  Phosphoenolpyruvate => Oxaloacetate. Orthophosphate + Oxaloacetate <=> H2O + Phosphoenolpyruvate + CO2 (R00345, EC 4.1.1.31). Catalysed by phosphoenolpyruvate carboxylase: CH54_2695.
  Oxaloacetate => (S)-Malate. (S)-Malate + NAD+ <=> Oxaloacetate + NADH + H+ (R00342, EC 1.1.1.37). Catalysed by malate dehydrogenase: mdh (CH54_2000).
  Acetate <=> Acetyl phosphate. ATP + Acetate <=> ADP + Acetyl phosphate (R00315, EC 2.7.2.1). Catalysed by acetate kinase: ackA (CH54_3914).
  Acetyl phosphate <=> Acetyl-CoA. Acetyl-CoA + Orthophosphate <=> CoA + Acetyl phosphate (R00230, EC 2.3.1.8). Catalysed by phosphate acetyltransferase: pta (CH54_3913).
  Acetate <=> Acetyl-CoA. ATP + Acetate + CoA <=> AMP + Diphosphate + Acetyl-CoA (R00235, EC 6.2.1.1). Catalysed by acetyl-CoA synthetase: acs (CH54_2204).
  (2R)-3-Sulfolactate => 3-Sulfopyruvate. (2R)-3-Sulfolactate + NAD+ <=> 3-Sulfopyruvate + NADH + H+ (R07136, EC 1.1.1.37). Catalysed by malate dehydrogenase: mdh.
  D-Fructose 6-phosphate => D-Fructose 1,6-bisphosphate. ATP + D-Fructose 6-phosphate <=> ADP + D-Fructose 1,6-bisphosphate (R00756, EC 2.7.1.11). Catalysed by 6-phosphofructokinase 1: pfkA (CH54_2671).
  L-Serine => 5,10-Methylenetetrahydromethanopterin. L-Serine + 5,6,7,8-Tetrahydromethanopterin <=> 5,10-Methylenetetrahydromethanopterin + Glycine + H2O (R09099, EC 2.1.2.1). Catalysed by glycine hydroxymethyltransferase: CH54_1475.
  2-Phospho-D-glycerate <=> 3-Phospho-D-glycerate (R01518, EC 5.4.2.11, 5.4.2.12). Catalysed by 2,3-bisphosphoglycerate-dependent phosphoglycerate mutase: CH54_1123; 2,3-bisphosphoglycerate-independent phosphoglycerate mutase: gpmI (CH54_2659); 2,3-bisphosphoglycerate-dependent phosphoglycerate mutase: CH54_1851.
  Formate => CO2. Formate + NAD+ <=> H+ + CO2 + NADH (R00519, EC 1.17.1.9). Catalysed by formate dehydrogenase major subunit: fdnG (CH54_2459), CH54_2460; formate dehydrogenase iron-sulfur subunit: fdxH (CH54_2458); formate dehydrogenase subunit gamma: CH54_2457.
  CO2 => Formate. CO2 + Hydrogen <=> Formate (R12754, EC 1.17.98.5). Catalysed by formate dehydrogenase (hydrogenase) / hydrogen-dependent carbon dioxide reductase: CH54_2070, CH54_1020.
  Pyruvate => Phosphoenolpyruvate. ATP + Pyruvate + H2O <=> AMP + Phosphoenolpyruvate + Orthophosphate (R00199, EC 2.7.9.2). Catalysed by pyruvate, water dikinase: ppsA (CH54_279).
  S-(Hydroxymethyl)glutathione => S-Formylglutathione. S-(Hydroxymethyl)glutathione + NAD+ <=> S-Formylglutathione + NADH + H+ (R06983, EC 1.1.1.284). Catalysed by S-(hydroxymethyl)glutathione dehydrogenase / alcohol dehydrogenase: CH54_1031.
  S-Formylglutathione => Formate. S-Formylglutathione + H2O <=> Formate + Glutathione (R00527, EC 3.1.2.12). Catalysed by S-formylglutathione hydrolase: fghA (CH54_1032).

Name of this pathway: Methane metabolism - Yersinia rochesterensis
KEGG pathway ykr00680
Class: Metabolism > Energy metabolism

Modules complete in this genome
  Serine biosynthesis, glycerate-3P => serine (M00020)
